Lysine metabolism in Nocardioides psychrotolerans CGMCC 1 11156
Subsystem of EMBL GEMs Nocardioides psychrotolerans CGMCC 1 11156, a genome-scale metabolic model of Nocardioides psychrotolerans CGMCC 1 11156. It holds 6 reactions and 6 genes.
The model file names no subsystems; reactions are grouped by the subsystem or pathway that their identifiers have in BiGG, VMH, KEGG or MetaCyc, so a group may be only a fragment of its pathway.

1. Lysine oxygenase (LYSMO), EC 1.13.12.2
   L-Lysine + O2 → CO2 + H+ + H2O + 5-Aminopentanamide  (cytosol)

2. APENTAMAH, EC 3.5.1.30
   H2O + 5-Aminopentanamide → 5-Aminopentanoate + Ammonia  (cytosol)
   Genes: WP_091112609.1

3. 5-aminopentanoate:2-oxoglutarate aminotransferase (APTNAT), EC 2.6.1.48
   2-Oxoglutarate + 5-Aminopentanoate ⇌ L-Glutamate + 5-Oxopentanoate  (cytosol)
   Genes: WP_091117640.1

4. Glutarate-semialdehyde:NAD+ oxidoreductase (OXPTNDH), EC 1.2.1.20
   H2O + NAD+ + 5-Oxopentanoate → 2 H+ + NADH + Glutarate  (cytosol)
   Genes: WP_091112632.1 or WP_091116261.1 or WP_091117574.1

5. Glutaryl-CoA synthetase (GLCOAS), EC 6.2.1.6
   ATP + CoA + Glutarate → ADP + Phosphate + Glutaryl-CoA  (cytosol)

6. Glutaryl-CoA dehydrogenase (citosol) (GLUTCOADHc), EC 1.3.99.7
   FAD + H+ + Glutaryl-CoA → Crotonoyl-CoA + CO2 + FADH2  (cytosol)
   Genes: WP_091112218.1

Genes: WP_091112609.1, WP_091117640.1, WP_091112218.1, WP_091112632.1, WP_091116261.1, WP_091117574.1